Sphingolipid metabolism in Leptocoma aspasia

Class: Lipid metabolism. Proteins placed by automatic annotation (unreviewed entries).

Member: sphingomyelin phosphodiesterase (EC 3.1.4.12). Genes: Smpd3 (LEPASP_R12986, A0A7L0UQS1)
  a sphingomyelin + H2O = phosphocholine + an N-acylsphing-4-enine + H(+) [RHEA:19253]
  an N-(acyl)-sphingosylphosphocholine + H2O = an N-acyl-sphingoid base + phosphocholine + H(+) [RHEA:45300]
  1-hexadecanoyl-sn-glycero-3-phosphocholine + H2O = 1-hexadecanoyl-sn-glycerol + phosphocholine + H(+) [RHEA:41119]
  1-O-octadecyl-sn-glycero-3-phosphocholine + H2O = 1-O-octadecyl-sn-glycerol + phosphocholine + H(+) [RHEA:39923]
  a sphingosylphosphocholine + H2O = a sphingoid base + phosphocholine + H(+) [RHEA:45296]
  N-(hexadecanoyl)-sphing-4-enine-1-phosphocholine + H2O = N-hexadecanoylsphing-4-enine + phosphocholine + H(+) [RHEA:45644]
  N-(tetracosanoyl)-sphing-4-enine-1-phosphocholine + H2O = N-tetracosanoyl-sphing-4-enine + phosphocholine + H(+) [RHEA:45324]
  N-(15Z-tetracosenoyl)sphing-4-enine-1-phosphocholine + H2O = N-(15Z-tetracosenoyl)-sphing-4-enine + phosphocholine + H(+) [RHEA:45320]
Member: ceramidase (EC 3.5.1.23). Genes: Acer1 (LEPASP_R08774, A0A7L0V1Z5), Acer2 (LEPASP_R05703, A0A7L0VJ71), Acer3 (LEPASP_R11126, A0A7L0VP30)
  an N-acylsphing-4-enine + H2O = sphing-4-enine + a fatty acid [RHEA:20856]
  N-(9Z-octadecenoyl)-sphing-4-enine + H2O = sphing-4-enine + (9Z)-octadecenoate [RHEA:41299]
  an N-acylsphinganine + H2O = sphinganine + a fatty acid [RHEA:33551]
Member. Genes: Cers6 (LEPASP_R02026, A0A7L0UY42), Cers4 (LEPASP_R14674, A0A7L0UYT0), Cers3 (LEPASP_R09620, A0A7L0V9P7), Cers5 (LEPASP_R03439, A0A7L0VK43)
  sphinganine + octadecanoyl-CoA = N-(octadecanoyl)-sphinganine + CoA + H(+) [RHEA:36547]
Member. Genes: Ugcg (LEPASP_R14245, A0A7L0USS5)
  N-(9Z-octadecenoyl)-sphing-4-enine + UDP-alpha-D-xylose = beta-D-xylosyl-(1<->1')-N-(9Z-octadecenoyl)-sphing-4-enine + UDP + H(+) [RHEA:70247]
  UDP-alpha-D-xylose + an N-acylsphing-4-enine = a beta-D-xylosyl-(1<->1')-N-acylsphing-4-enine + UDP + H(+) [RHEA:70243]
Other members. Genes: Sptssa (LEPASP_R02110, A0A7L0V996), Sptssb_0 (LEPASP_R04225, A0A7L0VQF6), Sptssb_1 (LEPASP_R11800, A0A7L0VQH3)
